One subsystem of EMBL GEMs Promicromonospora sukumoe 327MFSha3 1, a genome-scale metabolic model of Promicromonospora sukumoe 327MFSha3 1: 4 reactions and 6 genes.
The model file names no subsystems; reactions are grouped by the subsystem or pathway that their identifiers have in BiGG, VMH, KEGG or MetaCyc, so a group may be only a fragment of its pathway.

1. Fatty acid  CoA ligase  hexadecanoate, EC 6.2.1.3
   ATP + Coenzyme A + Hexadecanoate (n-C16:0) => AMP + Palmitoyl-CoA (n-C16:0CoA) + Diphosphate  (cytosol)
   Genes: WP_020012989.1 or WP_020013069.1 or WP_020014322.1 or WP_020016532.1 or WP_020017078.1 or WP_026365962.1

2. Fatty acid  CoA ligase  hexadecenoate
   ATP + Coenzyme A + Hexadecenoate (n-C16:1) => AMP + Hexadecenoyl-CoA (n-C16:1CoA) + Diphosphate  (cytosol)
   Genes: WP_020012989.1 or WP_020013069.1 or WP_020016532.1

3. Fatty acid  CoA ligase  octadecanoate, EC 6.2.1.3
   ATP + Coenzyme A + Octadecanoate (n-C18:0) => AMP + Diphosphate + Stearoyl-CoA (n-C18:0CoA)  (cytosol)

4. Fatty acid  CoA ligase  octadecenoate
   ATP + Coenzyme A + Octadecenoate (n-C18:1) => AMP + Octadecenoyl-CoA (n-C18:1CoA) + Diphosphate  (cytosol)
   Genes: WP_020012989.1 or WP_020013069.1 or WP_020016532.1

Genes: WP_020012989.1, WP_020013069.1, WP_020014322.1, WP_020016532.1, WP_020017078.1, WP_026365962.1

Subsystem: Fatty acid activation